Organism: Digitaria exilis
Source: MapMan bin assignment (PLAZA 5.0)

Complex (10):
Dexi9A01G0018050, Dexi9B01G0021310, Dexi9A01G0021870, Dexi9B01G0017720, Dexi9B01G0046480, Dexi9A01G0047090, Dexi1B01G0022040, Dexi1B01G0009000, Dexi1A01G0009360, Dexi1A01G0023070

E3 ubiquitin ligase (2):
Dexi9B01G0019100 Dexi9A01G0019510

MapMan bin: RNA processing > RNA modification > mRNA methylation > adenosine N6-methylation
Identifier: 16.5.8.1
Parent bin: RNA processing > RNA modification > mRNA methylation
Child terms with annotated genes: RNA processing > RNA modification > mRNA methylation > adenosine N6-methylation > adenosine N6-methyltransferase complex (10); RNA processing > RNA modification > mRNA methylation > adenosine N6-methylation > E3 ubiquitin ligase (HAKAI) (2)
